Aminoacyl-tRNA biosynthesis - Svornostia abyssi
KEGG pathway pbaj00970
Organism: Svornostia abyssi (Prokaryotes > Bacteria > Actinomycetota > Svornostia)
Projected from a reference pathway through KEGG orthologs, so not all of it need apply to this organism.
Class: Genetic Information Processing > Translation

[Reactions]
L-Asparaginyl-tRNA(Asn) => L-Aspartyl-tRNA(Asn). L-Asparaginyl-tRNA(Asn) + L-Glutamate + Orthophosphate + ADP <=> L-Aspartyl-tRNA(Asn) + L-Glutamine + ATP + H2O (R04212, EC 6.3.5.6). Catalysed by aspartyl-tRNA(Asn)/glutamyl-tRNA(Gln) amidotransferase subunit A: LRS13_10960, LRS13_12420, LRS13_16095, gatA (LRS13_16305), LRS13_19470; aspartyl-tRNA(Asn)/glutamyl-tRNA(Gln) amidotransferase subunit B: gatB (LRS13_16310); aspartyl-tRNA(Asn)/glutamyl-tRNA(Gln) amidotransferase subunit C: gatC (LRS13_16300).
Glutaminyl-tRNA => L-Glutamyl-tRNA(Gln). Glutaminyl-tRNA + L-Glutamate + Orthophosphate + ADP <=> L-Glutamyl-tRNA(Gln) + L-Glutamine + ATP + H2O (R03905, EC 6.3.5.7). Catalysed by aspartyl-tRNA(Asn)/glutamyl-tRNA(Gln) amidotransferase subunit A: LRS13_10960, LRS13_12420, LRS13_16095, gatA, LRS13_19470; aspartyl-tRNA(Asn)/glutamyl-tRNA(Gln) amidotransferase subunit B: gatB; aspartyl-tRNA(Asn)/glutamyl-tRNA(Gln) amidotransferase subunit C: gatC.
L-Glutamate => L-Glutamyl-tRNA(Glu). tRNA(Glu) + L-Glutamate + ATP <=> L-Glutamyl-tRNA(Glu) + Diphosphate + AMP (R05578, EC 6.1.1.17). Catalysed by glutamyl-tRNA synthetase: gluQRS (LRS13_18380).

[Other genes on the map]
LRS13_04855: tRNA-Ala [K14218]
LRS13_04965: tRNA-Ala [K14218]
LRS13_20100: tRNA-Ala [K14218]
LRS13_03225: tRNA-Arg [K14219]
LRS13_08170: tRNA-Arg [K14219]
LRS13_08300: tRNA-Arg [K14219]
LRS13_17700: tRNA-Arg [K14219]
LRS13_20815: tRNA-Arg [K14219]
LRS13_18135: tRNA-Asn [K14220]
LRS13_06115: tRNA-Asp [K14221]
LRS13_16010: tRNA-Cys [K14222]
LRS13_10040: tRNA-Gln [K14223]
LRS13_18975: tRNA-Gln [K14223]
LRS13_05900: tRNA-Glu [K14224]
LRS13_14760: tRNA-Glu [K14224]
LRS13_13445: tRNA-Gly [K14225]
LRS13_14565: tRNA-Gly [K14225]
LRS13_15995: tRNA-Gly [K14225]
LRS13_20740: tRNA-His [K14226]
LRS13_10300: tRNA-Leu [K14228]
LRS13_13885: tRNA-Leu [K14228]
LRS13_14465: tRNA-Leu [K14228]
LRS13_14475: tRNA-Leu [K14228]
LRS13_14750: tRNA-Leu [K14228]
LRS13_03690: tRNA-Lys [K14229]
LRS13_10340: tRNA-Met [K14230]
LRS13_18040: tRNA-Ile [K14230]
LRS13_18585: tRNA-Met [K14230]
LRS13_01535: tRNA-Phe [K14231]
LRS13_20860: tRNA-Pro [K14232]
LRS13_23760: tRNA-Pro [K14232]
LRS13_08155: tRNA-Ser [K14233]
LRS13_08165: tRNA-Ser [K14233]
LRS13_08595: tRNA-Ser [K14233]
LRS13_08815: tRNA-Ser [K14233]
LRS13_22040: tRNA-Thr [K14234]
LRS13_25110: tRNA-Thr [K14234]
LRS13_14550: tRNA-Trp [K14235]
LRS13_24535: tRNA-Tyr [K14236]
LRS13_05950: tRNA-Val [K14237]
LRS13_09400: tRNA-Val [K14237]
LRS13_16020: tRNA-Val [K14237]
